L-phenylalanine degradation in Saccharothrix violaceirubra

Class: Amino-acid degradation. Proteins placed by automatic annotation (unreviewed entries).

Other members. Genes: F4559_006534 (A0A7W7T9V0)
